A KEGG organism pathway
Organism: Sphingobium phenoxybenzoativorans (Prokaryotes > Bacteria > Alphaproteobacteria > Sphingobium)
Derived from the reference map by orthology, which does not show that the pathway is active here.
Only part of this genome's gene assignments is listed here.

[Reaction sequence 1 (genes listed for only part of it)]
1. Pyruvate => (R)-2-Methylmalate. Reaction R07399.
2. (R)-2-Methylmalate <=> 2-Methylmaleate. (R)-2-Methylmalate <=> 2-Methylmaleate + H2O (R03896, EC 4.2.1.35). Catalysed by 3-isopropylmalate/(R)-2-methylmalate dehydratase large subunit: KFK14_04610, KFK14_05010, leuC (KFK14_20030); 3-isopropylmalate/(R)-2-methylmalate dehydratase small subunit: leuD (KFK14_04615), leuD (KFK14_05005), leuD (KFK14_20025).
3. 2-Methylmaleate <=> D-erythro-3-Methylmalate. 2-Methylmaleate + H2O <=> D-erythro-3-Methylmalate (R03898, EC 4.2.1.35). Catalysed by 3-isopropylmalate/(R)-2-methylmalate dehydratase large subunit: KFK14_04610, KFK14_05010, leuC; 3-isopropylmalate/(R)-2-methylmalate dehydratase small subunit: leuD.
4. D-erythro-3-Methylmalate <=> 2-Oxobutanoate. 2-Oxobutanoate + CO2 + NADH + H+ <=> D-erythro-3-Methylmalate + NAD+ (R00994, EC 1.1.1.85). Catalysed by 3-isopropylmalate dehydrogenase: leuB (KFK14_11890).

[Further reactions]
* Pyruvate => (S)-2-Acetolactate. (S)-2-Acetolactate + CO2 <=> 2 Pyruvate (R00226, EC 2.2.1.6). Catalysed by acetolactate synthase I/II/III large subunit: KFK14_05975, KFK14_06005, KFK14_08530; acetolactate synthase I/III small subunit: ilvN (KFK14_08520).
* Itaconate <=> Itaconyl-CoA. ATP + Itaconate + CoA <=> ADP + Orthophosphate + Itaconyl-CoA (R02404, EC 6.2.1.5). Catalysed by succinyl-CoA synthetase alpha subunit: sucD (KFK14_01850); succinyl-CoA synthetase beta subunit: sucC (KFK14_20275).
* Itaconyl-CoA <=> Itaconate. Succinyl-CoA + Itaconate <=> Succinate + Itaconyl-CoA (R02407, EC 2.8.3.-). Catalysed by itaconate CoA-transferase: KFK14_04855.
* (S)-2-Methylmalate <=> (3S)-Citramalyl-CoA. Succinyl-CoA + (S)-2-Methylmalate <=> Succinate + (3S)-Citramalyl-CoA (R03154, EC 2.8.3.22). Catalysed by itaconate CoA-transferase: KFK14_04855.

Name of this pathway: C5-Branched dibasic acid metabolism - Sphingobium phenoxybenzoativorans
KEGG pathway spph00660
Class: Metabolism > Carbohydrate metabolism
